Threonine biosynthesis in Sporomusa termitida DSM 4440

Genome GCF_007641255.1 (Negativicutes); 3 of 3 orthologous groups present.

- ThrB, Homoserine kinase (COG0083; EC 2.7.1.39): SPTER_RS10165 (WP_144350313.1, 301 aa)
- SrkA, Homoserine kinase (COG2334; EC 2.7.1.39): SPTER_RS04170 (WP_144349186.1, 322 aa)
- ThrC, Threonine synthase (COG0498; EC 4.2.3.1): SPTER_RS00955 (WP_144348647.1, 329 aa), SPTER_RS02710 (WP_211367410.1, 400 aa), SPTER_RS12370 (WP_144350672.1, 499 aa)
